Linoleic acid metabolism in Candida tropicalis (strain ATCC MYA-3404 / T1)
Subsystem of Path2Models BMID000000141934, a genome-scale metabolic model of Candida tropicalis (strain ATCC MYA-3404 / T1). It holds 1 reaction and 1 gene.
The model assigns no subsystems; reactions are grouped by the KEGG pathway of their KEGG reaction, so a group may be only a fragment of its pathway. Arrows are two-way because the pipeline did not curate directions.

1. Phosphatidylcholine 2-acylhydrolase (MNXR48787_i), EC 3.1.1.4
   linoleate + 1-acylglycerophosphocholine <-> a 1,2-diacyl-sn-glycero-3-phosphocholine + H2O  (intracellular)
   Genes: CTRG_06185